Organism: Avicennia marina
Source: MapMan bin assignment (PLAZA 5.0)

Genes assigned to this bin (1):
- MSTRG.25920

MapMan bin: RNA processing > RNA modification > tRNA methylation > TRM9-TRM112 tRNA uridine-methyltransferase complex > component TRM112
Identifier: 16.5.7.4.2
Parent bin: RNA processing > RNA modification > tRNA methylation > TRM9-TRM112 tRNA uridine-methyltransferase complex
